AGORA2 Anaerostipes caccae ERR2221232: Purine synthesis
Organism: Anaerostipes caccae ERR2221232
11 reactions and 10 genes.

- N6-(1,2-Dicarboxyethyl)-AMP <=> AMP + Fumarate in the cytosol. adenylsuccinate lyase (EC 4.3.2.2), encoded by ERR2221232.contigs.RAST.CDS.2667.
- (S)-2-[5-Amino-1-(5-phospho-D-ribosyl)imidazole-4-carboxamido]succinate <=> 5-Amino-1-(5-Phospho-D-ribosyl)imidazole-4-carboxamide + Fumarate in the cytosol. adenylosuccinate lyase (EC 4.3.2.2), encoded by ERR2221232.contigs.RAST.CDS.2667.
- 10-Formyltetrahydrofolate + 5-Amino-1-(5-Phospho-D-ribosyl)imidazole-4-carboxamide <=> 5-Formamido-1-(5-phospho-D-ribosyl)imidazole-4-carboxamide + 5,6,7,8-Tetrahydrofolate in the cytosol. Phosphoribosylaminoimidazolecarboxamide Formyltransferase (EC 2.1.2.3), encoded by ERR2221232.contigs.RAST.CDS.694 and ERR2221232.contigs.RAST.CDS.694.
- Water + IMP <=> 5-Formamido-1-(5-phospho-D-ribosyl)imidazole-4-carboxamide in the cytosol. IMP Cyclohydrolase (EC 2.1.2.3, 3.5.4.10), encoded by ERR2221232.contigs.RAST.CDS.694 and ERR2221232.contigs.RAST.CDS.694.
- L-glutamine + Water + 5-Phospho-alpha-D-ribose 1-diphosphate => L-glutamate + Diphosphate + 5-Phospho-beta-D-ribosylamine in the cytosol. Glutamine Phosphoribosyldiphosphate Amidotransferase (EC 2.4.2.14), encoded by ERR2221232.contigs.RAST.CDS.2668 or ERR2221232.contigs.RAST.CDS.1454.
- ATP + Glycine + 5-Phospho-beta-D-ribosylamine => ADP + N1-(5-Phospho-D-ribosyl)glycinamide + proton + hydrogenphosphate in the cytosol. phosphoribosylglycinamide synthetase (EC 6.3.4.13), encoded by ERR2221232.contigs.RAST.CDS.654.
- 10-Formyltetrahydrofolate + N1-(5-Phospho-D-ribosyl)glycinamide => N2-Formyl-N1-(5-phospho-D-ribosyl)glycinamide + proton + 5,6,7,8-Tetrahydrofolate in the cytosol. phosphoribosylglycinamide formyltransferase, irreversible (EC 2.1.2.2), encoded by ERR2221232.contigs.RAST.CDS.655.
- ATP + N2-Formyl-N1-(5-phospho-D-ribosyl)glycinamide + L-glutamine + Water => ADP + 2-(Formamido)-N1-(5-phospho-D-ribosyl)acetamidine + L-glutamate + proton + hydrogenphosphate in the cytosol. Phosphoribosylformylglycinamidine Synthase (EC 6.3.5.3), encoded by unknown gene and ERR2221232.contigs.RAST.CDS.3173 and ERR2221232.contigs.RAST.CDS.3173.
- ATP + 2-(Formamido)-N1-(5-phospho-D-ribosyl)acetamidine => ADP + 5-amino-1-(5-phospho-D-ribosyl)imidazole + 2 proton + hydrogenphosphate in the cytosol. phosphoribosylaminoimidazole synthase (EC 6.3.3.1), encoded by ERR2221232.contigs.RAST.CDS.656.
- 5-amino-1-(5-phospho-D-ribosyl)imidazole + ATP + Bicarbonate => 5-amino-1-(5-phospho-D-ribosyl)imidazole-4-carboxylate + ADP + proton + hydrogenphosphate in the cytosol. Phosphoribosylaminoimidazole carboxylase (EC 4.1.1.21), encoded by unknown gene and ERR2221232.contigs.RAST.CDS.658.
- 5-amino-1-(5-phospho-D-ribosyl)imidazole-4-carboxylate + L-aspartate + ATP => (S)-2-[5-Amino-1-(5-phospho-D-ribosyl)imidazole-4-carboxamido]succinate + ADP + proton + hydrogenphosphate in the cytosol. phosphoribosylaminoimidazolesuccinocarboxamide synthase (EC 6.3.2.6), encoded by ERR2221232.contigs.RAST.CDS.2669.

Genes: ERR2221232.contigs.RAST.CDS.2667, ERR2221232.contigs.RAST.CDS.694, ERR2221232.contigs.RAST.CDS.658, ERR2221232.contigs.RAST.CDS.655, ERR2221232.contigs.RAST.CDS.2668, ERR2221232.contigs.RAST.CDS.1454, ERR2221232.contigs.RAST.CDS.654, ERR2221232.contigs.RAST.CDS.656, ERR2221232.contigs.RAST.CDS.2669, ERR2221232.contigs.RAST.CDS.3173